de novo biosynthesis of pyrimidine deoxyribonucleotides

Organism: Solanum tuberosum
Source: PotatoCyc_SGN Gramene table (computationally predicted pathway/genome database)
The source copy stores no step order; order and directions below are inferred from shared metabolites.

Reactions in order:
1. UDP + a reduced thioredoxin => dUDP + an oxidized thioredoxin + H2O (EC 1.17.4.1; UDPREDUCT-RXN)
   enzyme: RIBONUCLEOSIDE-DIPHOSPHATE REDUCTASE SMALL SUBUNIT, encoded by SGNU274070
2. ATP + dUDP => ADP + dUTP (EC 2.7.4.6; DUDPKIN-RXN)
   enzyme: NUCLEOSIDE DIPHOSPHATE KINASE, encoded by SGNU279862, SGNU269601
   enzyme: NUCLEOSIDE-DIPHOSPHATE KINASE, encoded by SGNU268769, SGNU287047
3. dUTP + H2O => H+ + dUMP + diphosphate (EC 3.6.1.23, 3.6.1.9; DUTP-PYROP-RXN)
   enzyme: DUTP PYROPHOSPHATASE, encoded by SGNU293840, SGNU272820
4. CDP + a reduced thioredoxin => dCDP + an oxidized thioredoxin + H2O (EC 1.17.4.1; CDPREDUCT-RXN)
   enzyme: RIBONUCLEOSIDE-DIPHOSPHATE REDUCTASE SMALL SUBUNIT, encoded by SGNU274070
5. ATP + dCDP => ADP + dCTP (EC 2.7.4.6; DCDPKIN-RXN)
   enzyme: NUCLEOSIDE DIPHOSPHATE KINASE, encoded by SGNU279862, SGNU269601
   enzyme: NUCLEOSIDE-DIPHOSPHATE KINASE, encoded by SGNU268769, SGNU287047
6. ATP + dTDP => ADP + dTTP (EC 2.7.4.6; DTDPKIN-RXN)
   enzyme: NUCLEOSIDE DIPHOSPHATE KINASE, encoded by SGNU279862, SGNU269601
   enzyme: NUCLEOSIDE-DIPHOSPHATE KINASE, encoded by SGNU268769, SGNU287047

Genes (7): SGNU274070, SGNU279862, SGNU268769, SGNU287047, SGNU269601, SGNU293840, SGNU272820

Identifier: PWY0-166
Pathway class: Pyrimidine Deoxyribonucleotide De Novo Biosynthesis
Evidence in the reference record: experimental

Summary (from the reference record of this pathway):
General background: The de novo biosynthesis of pyrimidine deoxyribonucleotides concerns the conversion and interconversion of the pyrimidine ribonucleotides, i.e. UDP and CDP (compare pyrimidine ribonucleotides interconversion) to their various deoxy derivatives. Pyrimidine deoxyribonucleotides are building stones of the DNA and are involved in many other cellular processes considered of vital importance for plant growth and development [PMID 16669783] [PMID 14977572]. About the pathway: Many of the enzymes involved in this pathway have not yet been characterized in Arabidopsis thaliana or in other plants in general. Insofar the pathway as a whole is not fully supported by the scientific literature. Some of the enzymes such as nucleoside-diphosphate kinases (NDK's) contributing to the depicted pathway may overlap functionally with other similar pathways. The AtNDK-2 participating in the modification of pyrimidine and purine nucleotides [PMID 12506203] [PMID 15465053] has been identified and characterized in Arabidopsis thaliana, however, the full biochemical scope in terms of suitable substrates and involvement in other biosyntheses still awaits further research. It has already been shown that NDK's influence phytochrome mediated growth and developmental processes [PMID 15561724], interact with mitogen-activated protein kinases (MAPKs) to mitigate environmental stress caused by reactive oxygen species (ROS) [PMID 12506203] and are involved in auxin-regulated processes [PMID 15927941]. The bi-functional dihydrofolat reductase (DHFR)/thymidylate synthase (TS) involved in the interconversion of dUMP and dTMP pyrimidines has been identified in Arabidopsis however its biochemically characterization remains to be carried out [PMID 8374616]. One of the enzymes committed to catalyze the first steps in this pathway, the interconversion of pyrimidines such as UDP and CDP to their deoxygenated form, i.e. ribonucleotide reductase (RNR - EC 1.17.4.1) has been found to form a heterodimer consisting of two R1 (large subunit) and two R2 (small subunit) components. The large subunit of RNR is encoded by a single gene in Arabidopsis [PMID 7821432] whereas the small subunit of RNR is encoded by a small gene family of three genes [PMID 16399800]. Both subunits have been isolated and characterized [PMID 17346262] and their molecular function to express ribonucleotide reductase activity demonstrated as a protein complex [PMID 10542051].
